A6JU26
Organism: Rattus norvegicus (translated from human by orthology)
Identifier: A6JU26

Regulation collected from pathway and interaction resources:
1. A6J4J4 acts on A6JU26 [SPIKE; PMID 17525332]
2. Binding partners, no direction known: Qki [HPRD, IntAct, SPIKE; PMID 16713569, 25416956]